Organism: Ruficoccus amylovorans. Proteins placed by automatic annotation (unreviewed entries).

Member: preQ1 synthase (EC 1.7.1.13). Genes: queF (H5P28_02300, A0A842H981)
  7-aminomethyl-7-carbaguanine + 2 NADP(+) = 7-cyano-7-carbaguanine + 2 NADPH + 3 H(+) [RHEA:13409]
Member: tRNA-guanosine(34) preQ1 transglycosylase (EC 2.4.2.29). Genes: tgt (H5P28_01225, A0A842HBR8)
  7-aminomethyl-7-carbaguanine + guanosine(34) in tRNA = 7-aminomethyl-7-carbaguanosine(34) in tRNA + guanine [RHEA:24104]
Member: S-adenosylmethionine:tRNA ribosyltransferase-isomerase (EC 2.4.99.17). Genes: queA (H5P28_07195, A0A842HC45)
  7-aminomethyl-7-carbaguanosine(34) in tRNA + S-adenosyl-L-methionine = epoxyqueuosine(34) in tRNA + adenine + L-methionine + 2 H(+) [RHEA:32155]
Member: epoxyqueuosine reductase (EC 1.17.99.6). Genes: queG (H5P28_18685, A0A842HK24)
  epoxyqueuosine(34) in tRNA + AH2 = queuosine(34) in tRNA + A + H2O [RHEA:32159]

Pathway: tRNA-queuosine biosynthesis (trna modification) in Ruficoccus amylovorans.
